# Vesicle trafficking > Golgi-ER retrograde trafficking > protein cargo receptor activities > membrane protein cargo receptor (RER1)

Organism: Micromonas commoda
Source: MapMan bin assignment (PLAZA 5.0)

Genes assigned to this bin (1):
- MCO12G021

Identifier: 22.2.2.5
Parent bin: Vesicle trafficking > Golgi-ER retrograde trafficking > protein cargo receptor activities
